MapMan bin: Cell cycle organisation > mitosis and meiosis > chromosome segregation
Species: Quercus lobata
Database: MapMan bin assignment (PLAZA 5.0)
Identifier: 13.3.2
Parent bin: Cell cycle organisation > mitosis and meiosis
Child terms with annotated genes: Cell cycle organisation > mitosis and meiosis > chromosome segregation > prospindle assembly factor (TPX2) (1); Cell cycle organisation > mitosis and meiosis > chromosome segregation > centromere assembly and maintenance (8); Cell cycle organisation > mitosis and meiosis > chromosome segregation > kinetochore proteins (7); Cell cycle organisation > mitosis and meiosis > chromosome segregation > microtubule destabilizing motor protein (Kinesin-13) (3)

Cell cycle organisation > mitosis and meiosis > chromosome segregation > prospindle assembly factor (TPX2) (1):
- LOC115958253 (protein TPX2-like)

Cell cycle organisation > mitosis and meiosis > chromosome segregation > centromere assembly and maintenance (8):
AUR3, LOC115950588, LOC115953420, LOC115954088, LOC115991723, QL04p073121, QL07p031114, QL08p004015

Cell cycle organisation > mitosis and meiosis > chromosome segregation > kinetochore proteins (7):
CENP-C, LOC115968085, LOC115977473, MIS12, QL07p034201, QL10p008526, QL10p008663

Cell cycle organisation > mitosis and meiosis > chromosome segregation > microtubule destabilizing motor protein (Kinesin-13) (3):
- LOC115991289 (ATP binding microtubule motor family protein)
- QL02p085427
- LOC115994039 (kinesin motor protein-like protein)
